Organism: Lonicera japonica
Source: MapMan bin assignment (PLAZA 5.0)

Squalene synthase (1):
Lj9A382T62

Squalene epoxidase (7):
Lj2C423G4, Lj5C223G18, Lj4C751G2, Lj9A340T59, Lj4C76T5, Lj5C223G24, Lj9A340G46

Synthase (2):
Lj1A1062G22, Lj1C1062T7

MapMan bin: Secondary metabolism > terpenoids > cycloartenol biosynthesis
Identifier: 9.1.5
Parent bin: Secondary metabolism > terpenoids
Child terms with annotated genes: Secondary metabolism > terpenoids > cycloartenol biosynthesis > squalene synthase (1); Secondary metabolism > terpenoids > cycloartenol biosynthesis > squalene epoxidase (7); Secondary metabolism > terpenoids > cycloartenol biosynthesis > cycloartenol synthase (2)
